Organism: Petasospora fabianii. Proteins placed by automatic annotation (unreviewed entries).

Sub-pathway: thiamine diphosphate from thiamine
Step 1 of 1: thiamine diphosphokinase (EC 2.7.6.2). Genes: BON22_3783 (A0A1V2L3I8)
  thiamine + ATP = thiamine diphosphate + AMP + H(+) [RHEA:11576]

Sub-pathway: thiamine phosphate from 4-amino-2-methyl-5-diphosphomethylpyrimidine and 4-methyl-5-(2-phosphoethyl)-thiazole
Step 1 of 1: thiamine phosphate synthase (EC 2.5.1.3); hydroxyethylthiazole kinase (EC 2.7.1.50). Genes: BON22_2366 (A0A1V2L6L5)
  2-[(2R,5Z)-2-carboxy-4-methylthiazol-5(2H)-ylidene]ethyl phosphate + 4-amino-2-methyl-5-(diphosphooxymethyl)pyrimidine + 2 H(+) = thiamine phosphate + CO2 + diphosphate [RHEA:47844]
  2-(2-carboxy-4-methylthiazol-5-yl)ethyl phosphate + 4-amino-2-methyl-5-(diphosphooxymethyl)pyrimidine + 2 H(+) = thiamine phosphate + CO2 + diphosphate [RHEA:47848]
  4-methyl-5-(2-phosphooxyethyl)-thiazole + 4-amino-2-methyl-5-(diphosphooxymethyl)pyrimidine + H(+) = thiamine phosphate + diphosphate [RHEA:22328]
  5-(2-hydroxyethyl)-4-methylthiazole + ATP = 4-methyl-5-(2-phosphooxyethyl)-thiazole + ADP + H(+) [RHEA:24212]

Pathway: thiamine diphosphate biosynthesis (cofactor biosynthesis) in Petasospora fabianii.
